Ligand: LHB
Organism: Bos taurus
Protein name: Lutropin subunit beta

Receptors in cell-cell communication lists:
- LHCGR (Lutropin-choriogonadotropic hormone receptor): listed by ConnectomeDB2025; inferred from the human pair; PMID 10446903, 12727981, 1922095, 2254302, 3470775, 26441830